Organism: Oryza sativa ssp. indica
Source: MapMan bin assignment (PLAZA 5.0)

Genes assigned to this bin (1):
- OsR498G0204501100.01

MapMan bin: RNA processing > RNA modification > mRNA methylation > adenosine N6-methylation > adenosine N6-methyltransferase complex > component MTA
Identifier: 16.5.8.1.1.1
Parent bin: RNA processing > RNA modification > mRNA methylation > adenosine N6-methylation > adenosine N6-methyltransferase complex
